Glutathione biosynthesis in Caballeronia zhejiangensis

Class: Sulfur metabolism. Proteins placed by automatic annotation (unreviewed entries).

Sub-pathway: glutathione from L-cysteine and L-glutamate
Step 1 of 2: glutamate--cysteine ligase (EC 6.3.2.2). Genes: gshA (BG60_07910, A0A656QFI0)
  L-cysteine + L-glutamate + ATP = gamma-L-glutamyl-L-cysteine + ADP + phosphate + H(+) [RHEA:13285]
Step 2 of 2: glutathione synthase (EC 6.3.2.3). Genes: gshB (BG60_13010, A0A656QT93)
  gamma-L-glutamyl-L-cysteine + glycine + ATP = glutathione + ADP + phosphate + H(+) [RHEA:13557]
